A KEGG organism pathway
Organism: Methanofervidicoccus sp. A16 (Prokaryotes > Archaea > Methanobacteriota > Methanofervidicoccus)
Projected from a reference pathway through KEGG orthologs, so not all of it need apply to this organism.

Reaction sequence 1
1. D-Fructose 6-phosphate => D-Glucosamine 6-phosphate. L-Glutamine + D-Fructose 6-phosphate <=> L-Glutamate + D-Glucosamine 6-phosphate (R00768, EC 2.6.1.16). Catalysed by glutamine---fructose-6-phosphate transaminase (isomerizing): glmS (CFE53_00665).
2. D-Glucosamine 6-phosphate <=> alpha-D-Glucosamine 1-phosphate. alpha-D-Glucosamine 1-phosphate <=> D-Glucosamine 6-phosphate (R02060, EC 5.4.2.10). Catalysed by phosphoglucosamine mutase: glmM (CFE53_00050).
3. alpha-D-Glucosamine 1-phosphate => N-Acetyl-alpha-D-glucosamine 1-phosphate. Acetyl-CoA + alpha-D-Glucosamine 1-phosphate <=> CoA + N-Acetyl-alpha-D-glucosamine 1-phosphate (R05332, EC 2.3.1.157). Catalysed by UDP-N-acetylglucosamine diphosphorylase / glucose-1-phosphate thymidylyltransferase / UDP-N-acetylgalactosamine diphosphorylase / glucosamine-1-phosphate N-acetyltransferase / galactosamine-1-phosphate N-acetyltransferase: CFE53_04600.
4. N-Acetyl-alpha-D-glucosamine 1-phosphate => UDP-N-acetyl-alpha-D-glucosamine. UTP + N-Acetyl-alpha-D-glucosamine 1-phosphate <=> Diphosphate + UDP-N-acetyl-alpha-D-glucosamine (R00416, EC 2.7.7.23). Catalysed by UDP-N-acetylglucosamine diphosphorylase / glucose-1-phosphate thymidylyltransferase / UDP-N-acetylgalactosamine diphosphorylase / glucosamine-1-phosphate N-acetyltransferase / galactosamine-1-phosphate N-acetyltransferase: CFE53_04600.

Reaction sequence 2
1. D-Fructose 6-phosphate <=> D-Mannose 6-phosphate. D-Mannose 6-phosphate <=> D-Fructose 6-phosphate (R00772, EC 5.3.1.8). Catalysed by mannose-1-phosphate guanylyltransferase / mannose-6-phosphate isomerase: CFE53_01000.
2. D-Mannose 6-phosphate <=> D-Mannose 1-phosphate (R01818, EC 5.4.2.8). Catalysed by phosphomannomutase: CFE53_01875.
3. D-Mannose 1-phosphate <=> GDP-mannose. GTP + D-Mannose 1-phosphate <=> Diphosphate + GDP-mannose (R00885, EC 2.7.7.13). Catalysed by mannose-1-phosphate guanylyltransferase / mannose-6-phosphate isomerase: CFE53_01000.

Reaction sequence 3
1. UDP-glucose => UDP-glucuronate. UDP-glucose + H2O + 2 NAD+ <=> UDP-glucuronate + 2 NADH + 2 H+ (R00286, EC 1.1.1.22). Catalysed by UDPglucose 6-dehydrogenase: CFE53_01615.
2. UDP-glucuronate <=> UDP-D-galacturonate (R01385, EC 5.1.3.6). Catalysed by UDP-glucuronate 4-epimerase: CFE53_01680.

Reaction sequence 4 (genes listed for only part of it)
1. D-Fructose 6-phosphate => D-Glucosamine 6-phosphate. Reaction R00768 (glmS), as in step 1 of reaction sequence 1.
2. D-Glucosamine 6-phosphate <=> D-Galactosamine 6-phosphate. Reaction R12220. No gene is listed for this step.
3. D-Galactosamine 6-phosphate <=> alpha-D-Galactosamine 1-phosphate. Reaction R12221. No gene is listed for this step.
4. alpha-D-Galactosamine 1-phosphate => N-Acetyl-alpha-D-galactosamine 1-phosphate. Acetyl-CoA + alpha-D-Galactosamine 1-phosphate <=> CoA + N-Acetyl-alpha-D-galactosamine 1-phosphate (R12242, EC 2.3.1.276). Catalysed by UDP-N-acetylglucosamine diphosphorylase / glucose-1-phosphate thymidylyltransferase / UDP-N-acetylgalactosamine diphosphorylase / glucosamine-1-phosphate N-acetyltransferase / galactosamine-1-phosphate N-acetyltransferase: CFE53_04600.
5. N-Acetyl-alpha-D-galactosamine 1-phosphate <=> UDP-N-acetyl-D-galactosamine. UTP + N-Acetyl-alpha-D-galactosamine 1-phosphate <=> Diphosphate + UDP-N-acetyl-D-galactosamine (R10183, EC 2.7.7.83). Catalysed by UDP-N-acetylglucosamine diphosphorylase / glucose-1-phosphate thymidylyltransferase / UDP-N-acetylgalactosamine diphosphorylase / glucosamine-1-phosphate N-acetyltransferase / galactosamine-1-phosphate N-acetyltransferase: CFE53_04600.

Further reactions
D-Glucose 1-phosphate <=> UDP-glucose. UTP + D-Glucose 1-phosphate <=> Diphosphate + UDP-glucose (R00289, EC 2.7.7.9). Catalysed by UTP--glucose-1-phosphate uridylyltransferase: galU (CFE53_05775).
UDP-glucose <=> UDP-alpha-D-galactose (R00291, EC 5.1.3.2). Catalysed by UDP-glucose 4-epimerase: CFE53_05545.
UDP-N-acetyl-alpha-D-glucosamine <=> UDP-N-acetyl-D-mannosamine (R00420, EC 5.1.3.14). Catalysed by UDP-N-acetylglucosamine 2-epimerase (non-hydrolysing): CFE53_00275.
alpha-D-Glucose 6-phosphate <=> beta-D-Fructose 6-phosphate (R02740, EC 5.3.1.9). Catalysed by glucose-6-phosphate isomerase: CFE53_02785.
alpha-D-Glucose 6-phosphate <=> D-Fructose 6-phosphate (R13199, EC 5.3.1.9). Catalysed by glucose-6-phosphate isomerase: CFE53_02785.
D-Glucose 1-phosphate => dTDP-glucose. dTTP + D-Glucose 1-phosphate <=> Diphosphate + dTDP-glucose (R02328, EC 2.7.7.24). Catalysed by glucose-1-phosphate thymidylyltransferase: rfbA (CFE53_00995); UDP-N-acetylglucosamine diphosphorylase / glucose-1-phosphate thymidylyltransferase / UDP-N-acetylgalactosamine diphosphorylase / glucosamine-1-phosphate N-acetyltransferase / galactosamine-1-phosphate N-acetyltransferase: CFE53_04600.

Compounds on the reference map, across all species
UDP-glucose; D-Glucose; UDP-N-acetyl-alpha-D-glucosamine; UDP-alpha-D-galactose; D-Fructose 6-phosphate; D-Fructose; GDP-mannose; D-Glucose 1-phosphate; N-Acetyl-D-glucosamine; D-Mannose; UDP-glucuronate; D-Xylose; UDP-D-xylose; D-Glucuronate; UDP-N-acetyl-D-galactosamine; D-Arabinose; L-Arabinose; alpha-D-Glucose; D-Mannose 6-phosphate; GDP-L-fucose; D-Glucosamine; D-Galacturonate; D-Glucosamine 6-phosphate; N-Acetyl-D-glucosamine 6-phosphate; GDP-glucose; alpha-D-Galactose 1-phosphate; Chitin; ADP-glucose; CDP-glucose; UDP-D-galacturonate; D-Mannose 1-phosphate; N-Acetyl-D-mannosamine; alpha-D-Glucose 6-phosphate; Pectin; Chitosan; dTDP-glucose; UDP-L-arabinose; GDP-D-mannuronate; alpha-D-Galactose; L-Fucose; UDP-N-acetylmuramate; N-Acetyl-D-galactosamine; UDP-N-acetyl-D-mannosamine; UDP-apiose; Chitobiose; D-Galactosamine; GDP-L-galactose; 1,4-beta-D-Xylan; Arabinan; N-Acetylmuramate; L-Fucose 1-phosphate; UDP-alpha-D-galactofuranose; alpha-D-Xylose 1-phosphate; beta-L-Arabinose 1-phosphate; 1-Phospho-alpha-D-galacturonate; N-Acetyl-D-mannosamine 6-phosphate; N-Acetyl-alpha-D-glucosamine 1-phosphate; UDP-N-acetyl-3-(1-carboxyvinyl)-D-glucosamine; D-Glucuronate 1-phosphate; D-Glucosaminide; alpha-D-Glucosamine 1-phosphate; N-Acetyl-D-galactosamine 6-phosphate; D-Galactosamine 6-phosphate; UDP-6-sulfoquinovose; GDP-L-gulose; alpha-D-Arabinopyranose 1-phosphate; N-Acetylmuramic acid 6-phosphate; GDP-D-arabinopyranose; N-Acetyl-alpha-D-galactosamine 1-phosphate; UDP-L-arabinofuranose; 1,6-Anhydro-N-acetyl-beta-muramate; N-Acetylmuramic acid alpha-1-phosphate; alpha-D-Galactosamine 1-phosphate

Name of this pathway: Amino sugar and nucleotide sugar metabolism - Methanofervidicoccus sp. A16
KEGG pathway metf00520
Class: Metabolism > Glycan biosynthesis and metabolism

Modules complete in this genome
UDP-GlcNAc biosynthesis, prokaryotes, Fru-6P => UDP-GlcNAc (M00909)
UDP-GlcA/GalA biosynthesis, UDP-Glc => UDP-GlcA => UDP-GalA (M00999)
GDP-Man biosynthesis, Fru-6P => GDP-Man (M01000)

Related pathways
Glycolysis / Gluconeogenesis; Pentose and glucuronate interconversions; Fructose and mannose metabolism; Galactose metabolism; Ascorbate and aldarate metabolism; Starch and sucrose metabolism; Streptomycin biosynthesis; Polyketide sugar unit biosynthesis; Biosynthesis of various nucleotide sugars
